Organism: Parvularcula dongshanensis. Proteins placed by automatic annotation (unreviewed entries).

Sub-pathway: phenylpyruvate from prephenate
Step 1 of 1: prephenate dehydratase (EC 4.2.1.51). Genes: GGQ59_000446 (A0A840HYM5)
  prephenate + H(+) = 3-phenylpyruvate + CO2 + H2O [RHEA:21648]

Pathway: L-phenylalanine biosynthesis (amino-acid biosynthesis) in Parvularcula dongshanensis.
